XMP biosynthesis via de novo pathway in Neisseria weaveri

Class: Purine metabolism. Proteins placed by automatic annotation (unreviewed entries).

Sub-pathway: XMP from IMP
Step 1 of 1: IMP dehydrogenase (EC 1.1.1.205). Genes: guaB (NCTC12742_00345, A0A3S5B2L4)
  IMP + NAD(+) + H2O = XMP + NADH + H(+) [RHEA:11708]
